# Terpenoid backbone biosynthesis - Malacoplasma penetrans
KEGG pathway mpe00900
Organism: Malacoplasma penetrans (Prokaryotes > Bacteria > Mycoplasmatota > Malacoplasma)
Genes are placed on KEGG's reference pathway by orthology. The organism may not use every step.
Class: Metabolism > Metabolism of terpenoids and polyketides

Terpenoids, also known as isoprenoids, are a large class of natural products consisting of isoprene (C5) units. There are two biosynthetic pathways, the mevalonate pathway and the non-mevalonate pathway or the MEP/DOXP pathway, for the terpenoid building blocks: isopentenyl diphosphate (IPP) and dimethylallyl diphosphate (DMAPP). The action of prenyltransferases then generates higher-order building blocks: geranyl diphosphate (GPP), farsenyl diphosphate (FPP), and geranylgeranyl diphosphate (GGPP), which are the precursors of monoterpenoids (C10), sesquiterpenoids (C15), and diterpenoids (C20), respectively. Condensation of these building blocks gives rise to the precursors of sterols (C30) and carotenoids (C40). The MEP/DOXP pathway is absent in higher animals and fungi, but in green plants the MEP/DOXP and mevalonate pathways co-exist in separate cellular compartments. The MEP/DOXP pathway, operating in the plastids, is responsible for the formation of essential oil monoterpenes and linalyl acetate, some sesquiterpenes, diterpenes, and carotenoids and phytol. The mevalonate pathway, operating in the cytosol, gives rise to triterpenes, sterols, and most sesquiterpenes.

C5 isoprenoid biosynthesis, non-mevalonate pathway (module M00096, partly present):
1. D-Glyceraldehyde 3-phosphate + Pyruvate <=> 1-Deoxy-D-xylulose 5-phosphate. Pyruvate + D-Glyceraldehyde 3-phosphate <=> 1-Deoxy-D-xylulose 5-phosphate + CO2 (R05636, EC 2.2.1.7). Catalysed by 1-deoxy-D-xylulose-5-phosphate synthase: MYPE730.
2. 1-Deoxy-D-xylulose 5-phosphate => 2-C-Methyl-D-erythritol 4-phosphate. 2-C-Methyl-D-erythritol 4-phosphate + NADP+ <=> 1-Deoxy-D-xylulose 5-phosphate + NADPH + H+ (R05688, EC 1.1.1.267). Catalysed by 1-deoxy-D-xylulose-5-phosphate reductoisomerase: MYPE1470.
3. 2-C-Methyl-D-erythritol 4-phosphate => 4-(Cytidine 5'-diphospho)-2-C-methyl-D-erythritol. 2-C-Methyl-D-erythritol 4-phosphate + CTP <=> 4-(Cytidine 5'-diphospho)-2-C-methyl-D-erythritol + Diphosphate (R05633, EC 2.7.7.60). Catalysed by 2-C-methyl-D-erythritol 4-phosphate cytidylyltransferase: MYPE2770.
4. 4-(Cytidine 5'-diphospho)-2-C-methyl-D-erythritol => 2-Phospho-4-(cytidine 5'-diphospho)-2-C-methyl-D-erythritol. 4-(Cytidine 5'-diphospho)-2-C-methyl-D-erythritol + ATP <=> 2-Phospho-4-(cytidine 5'-diphospho)-2-C-methyl-D-erythritol + ADP (R05634, EC 2.7.1.148). Catalysed by 4-diphosphocytidyl-2-C-methyl-D-erythritol kinase: MYPE10380.
5. 2-Phospho-4-(cytidine 5'-diphospho)-2-C-methyl-D-erythritol => 2-C-Methyl-D-erythritol 2,4-cyclodiphosphate. 2-Phospho-4-(cytidine 5'-diphospho)-2-C-methyl-D-erythritol <=> 2-C-Methyl-D-erythritol 2,4-cyclodiphosphate + CMP (R05637, EC 4.6.1.12). Catalysed by 2-C-methyl-D-erythritol 2,4-cyclodiphosphate synthase: MYPE10270.
6. 2-C-Methyl-D-erythritol 2,4-cyclodiphosphate => 1-Hydroxy-2-methyl-2-butenyl 4-diphosphate. 2-C-Methyl-D-erythritol 2,4-cyclodiphosphate + 2 Reduced ferredoxin <=> 1-Hydroxy-2-methyl-2-butenyl 4-diphosphate + H2O + 2 Oxidized ferredoxin (R08689, EC 1.17.7.1). Catalysed by (E)-4-hydroxy-3-methylbut-2-enyl-diphosphate synthase: MYPE9400. Alternatively: 1-Hydroxy-2-methyl-2-butenyl 4-diphosphate + H2O + Oxidized flavodoxin <=> 2-C-Methyl-D-erythritol 2,4-cyclodiphosphate + Reduced flavodoxin (R10859, EC 1.17.7.3). Catalysed by (E)-4-hydroxy-3-methylbut-2-enyl-diphosphate synthase: MYPE9400.
7. 1-Hydroxy-2-methyl-2-butenyl 4-diphosphate => Isopentenyl diphosphate. 1-Hydroxy-2-methyl-2-butenyl 4-diphosphate + 2 Reduced ferredoxin + 2 H+ <=> Isopentenyl diphosphate + 2 Oxidized ferredoxin + H2O (R05884, EC 1.17.7.4). Catalysed by 4-hydroxy-3-methylbut-2-en-1-yl diphosphate reductase: MYPE1330.
8. Isopentenyl diphosphate <=> Dimethylallyl diphosphate. Reaction R01123. No gene is listed for this step.

Further reactions:
- 1-Hydroxy-2-methyl-2-butenyl 4-diphosphate => Dimethylallyl diphosphate. Dimethylallyl diphosphate + 2 Oxidized ferredoxin + H2O <=> 1-Hydroxy-2-methyl-2-butenyl 4-diphosphate + 2 Reduced ferredoxin + 2 H+ (R08210, EC 1.17.7.4). Catalysed by 4-hydroxy-3-methylbut-2-en-1-yl diphosphate reductase: MYPE1330.
- trans,trans-Farnesyl diphosphate => di-trans,poly-cis-Undecaprenyl diphosphate. trans,trans-Farnesyl diphosphate + 8 Isopentenyl diphosphate <=> di-trans,poly-cis-Undecaprenyl diphosphate + 8 Diphosphate (R06447, EC 2.5.1.31). Catalysed by undecaprenyl diphosphate synthase: MYPE9550.
